Organism: Rhizobium deserti. Proteins placed by automatic annotation (unreviewed entries).

Sub-pathway: pyridoxine 5'-phosphate from D-erythrose 4-phosphate
Step 4 of 5: 4-hydroxythreonine-4-phosphate dehydrogenase (EC 1.1.1.262). Genes: pdxA (E2F50_09390, A0A4R5UJP8)
  4-(phosphooxy)-L-threonine + NAD(+) = 3-amino-2-oxopropyl phosphate + CO2 + NADH [RHEA:32275]
Step 5 of 5: pyridoxine 5'-phosphate synthase (EC 2.6.99.2). Genes: pdxJ (E2F50_07720, A0A4R5UIW9)
  3-amino-2-oxopropyl phosphate + 1-deoxy-D-xylulose 5-phosphate = pyridoxine 5'-phosphate + phosphate + 2 H2O + H(+) [RHEA:15265]

Pathway: pyridoxine 5'-phosphate biosynthesis (cofactor biosynthesis) in Rhizobium deserti.
